Organism: Rattus norvegicus (translated from human by orthology)

Regulation collected from pathway and interaction resources:
- Signalling regulators without a cited paper, each activates [this gene product]: Mapk7 [Wang]
- Binding partners, no direction known: A6KBX3 [HPRD, SPIKE; PMID 10373544, 16713569]; Gtf3c5 [HINT, HPRD; PMID 33961781, 37418517, 10373544]; Myc [HINT, IntAct, SPIKE; PMID 17353931, 32814053]

Target: A6INZ7
Identifier: A6INZ7